Pyridoxal 5'-phosphate salvage in Fusarium venenatum

Class: Cofactor metabolism. Proteins placed by automatic annotation (unreviewed entries).

Other members. Genes: A0A2L2T500
